Pathway: Cysteine and methionine metabolism - Antiquaquibacter oligotrophicus
KEGG pathway aog00270
Organism: Antiquaquibacter oligotrophicus (Prokaryotes > Bacteria > Actinomycetota > Antiquaquibacter)
Projected from a reference pathway through KEGG orthologs, so not all of it need apply to this organism.
Class: Metabolism > Amino acid metabolism

Methionine degradation (module M00035, complete in this genome):
(1) L-Methionine => S-Adenosyl-L-methionine. Orthophosphate + Diphosphate + S-Adenosyl-L-methionine <=> ATP + L-Methionine + H2O (R00177, EC 2.5.1.6). Catalysed by S-adenosylmethionine synthetase: metK (LH407_00225).
(2) S-Adenosyl-L-methionine => S-Adenosyl-L-homocysteine. S-Adenosyl-L-methionine + DNA cytosine <=> S-Adenosyl-L-homocysteine + 5-Methylcytosine in DNA (R04858, EC 2.1.1.37). Catalysed by DNA (cytosine-5)-methyltransferase 1: LH407_06995.
(3) S-Adenosyl-L-homocysteine => L-Homocysteine. S-Adenosyl-L-homocysteine + H2O <=> Adenosine + L-Homocysteine (R00192, EC 3.13.2.1). Catalysed by adenosylhomocysteinase: LH407_10410, ahcY (LH407_10850).
(4) L-Serine + L-Homocysteine => L-Cystathionine. L-Serine + L-Homocysteine <=> L-Cystathionine + H2O (R01290, EC 4.2.1.22). Catalysed by cystathionine beta-synthase: LH407_09555.

Methionine biosynthesis, aspartate => homoserine => methionine (module M00017, partly present):
(1) L-Aspartate => 4-Phospho-L-aspartate. ATP + L-Aspartate <=> ADP + 4-Phospho-L-aspartate (R00480, EC 2.7.2.4). Catalysed by aspartate kinase: LH407_09755.
(2) 4-Phospho-L-aspartate => L-Aspartate 4-semialdehyde. L-Aspartate 4-semialdehyde + Orthophosphate + NADP+ <=> 4-Phospho-L-aspartate + NADPH + H+ (R02291, EC 1.2.1.11). Catalysed by aspartate-semialdehyde dehydrogenase: LH407_09760.
(3) L-Aspartate 4-semialdehyde <=> L-Homoserine. L-Homoserine + NAD+ <=> L-Aspartate 4-semialdehyde + NADH + H+ (R01773, EC 1.1.1.3). Catalysed by homoserine dehydrogenase: LH407_02395. Alternatively: L-Homoserine + NADP+ <=> L-Aspartate 4-semialdehyde + NADPH + H+ (R01775, EC 1.1.1.3). Catalysed by homoserine dehydrogenase: LH407_02395.
(4) L-Homoserine <=> O-Succinyl-L-homoserine. Succinyl-CoA + L-Homoserine <=> CoA + O-Succinyl-L-homoserine (R01777, EC 2.3.1.46). Catalysed by homoserine O-acetyltransferase/O-succinyltransferase: LH407_02545.
(5) O-Succinyl-L-homoserine => L-Cystathionine. O-Succinyl-L-homoserine + L-Cysteine <=> L-Cystathionine + Succinate (R03260, EC 2.5.1.48). Catalysed by cystathionine gamma-synthase: LH407_09560.
(6) From the product of step 3: L-Homoserine => O-Phospho-L-homoserine. ATP + L-Homoserine <=> ADP + O-Phospho-L-homoserine (R01771, EC 2.7.1.39). Catalysed by homoserine kinase: thrB (LH407_02385).
(7) O-Phospho-L-homoserine => L-Cystathionine. Reaction R13363. No gene is listed for this step.
(8) L-Cystathionine => L-Homocysteine. Reaction R01286. No gene is listed for this step.
(9) L-Homocysteine => L-Methionine. 5-Methyltetrahydropteroyltri-L-glutamate + L-Homocysteine <=> Tetrahydropteroyltri-L-glutamate + L-Methionine (R04405, EC 2.1.1.14). Catalysed by 5-methyltetrahydropteroyltriglutamate--homocysteine methyltransferase: metE (LH407_01620).

Further reactions:
Methanethiol => L-Methionine. O-Acetyl-L-homoserine + Methanethiol <=> L-Methionine + Acetate (R00651, EC 2.5.1.49). Catalysed by O-acetylhomoserine (thiol)-lyase: LH407_02540, LH407_03865, LH407_05010.
L-Homoserine => O-Acetyl-L-homoserine. Acetyl-CoA + L-Homoserine <=> CoA + O-Acetyl-L-homoserine (R01776, EC 2.3.1.31). Catalysed by homoserine O-acetyltransferase/O-succinyltransferase: LH407_02545.
O-Acetyl-L-homoserine => L-Homocysteine. O-Acetyl-L-homoserine + Hydrogen sulfide <=> L-Homocysteine + Acetate (R01287, EC 2.5.1.49). Catalysed by O-acetylhomoserine (thiol)-lyase: LH407_02540, LH407_03865, LH407_05010.
O-Acetyl-L-homoserine => L-Homocysteine. O-Acetyl-L-homoserine + Thiosulfate + Thioredoxin + H+ <=> L-Homocysteine + Sulfite + Thioredoxin disulfide + Acetate (R02026). Catalysed by cystathionine gamma-synthase: LH407_09560; O-acetylhomoserine (thiol)-lyase: LH407_02540, LH407_03865, LH407_05010.
O-Acetyl-L-homoserine => L-Cystathionine. O-Acetyl-L-homoserine + L-Cysteine <=> L-Cystathionine + Acetate (R03217, EC 2.5.1.48). Catalysed by cystathionine gamma-synthase: LH407_09560.
O-Succinyl-L-homoserine => 2-Oxobutanoate. O-Succinyl-L-homoserine + H2O <=> 2-Oxobutanoate + Succinate + Ammonia (R00999, EC 2.5.1.48). Catalysed by cystathionine gamma-synthase: LH407_09560.
2-Oxobutanoate <=> (S)-2-Aminobutanoate. (S)-2-Aminobutanoate + 2-Oxoglutarate <=> 2-Oxobutanoate + L-Glutamate (R10991, EC 2.6.1.42). Catalysed by branched-chain amino acid aminotransferase: LH407_11565.
O-Succinyl-L-homoserine => L-Homocysteine. O-Succinyl-L-homoserine + Hydrogen sulfide <=> L-Homocysteine + Succinate (R01288, EC 2.5.1.48). Catalysed by cystathionine gamma-synthase: LH407_09560.
3-Sulfino-L-alanine => 3-Sulfinylpyruvate. 3-Sulfino-L-alanine + 2-Oxoglutarate <=> 3-Sulfinylpyruvate + L-Glutamate (R02619, EC 2.6.1.1). Catalysed by aspartate aminotransferase: LH407_09340, LH407_13435.
Mercaptopyruvate => Pyruvate. Mercaptopyruvate + Thioredoxin <=> Hydrogen sulfide + Pyruvate + Thioredoxin disulfide (R03105, EC 2.8.1.2). Catalysed by thiosulfate/3-mercaptopyruvate sulfurtransferase: LH407_03875, LH407_14140.
L-Cysteine <=> Mercaptopyruvate. L-Cysteine + 2-Oxoglutarate <=> Mercaptopyruvate + Glutamate (R00896, EC 2.6.1.1). Catalysed by aspartate aminotransferase: LH407_09340, LH407_13435.
L-Cysteate <=> 3-Sulfopyruvate. L-Cysteate + 2-Oxoglutarate <=> 3-Sulfopyruvate + L-Glutamate (R02433, EC 2.6.1.1). Catalysed by aspartate aminotransferase: LH407_09340, LH407_13435.
L-Serine => Dehydroalanine. L-Serine <=> Dehydroalanine + H2O (R00590, EC 4.3.1.17). Catalysed by L-serine dehydratase: LH407_04660.
O-Phospho-L-serine <=> 3-Phosphonooxypyruvate. O-Phospho-L-serine + 2-Oxoglutarate <=> 3-Phosphonooxypyruvate + L-Glutamate (R04173, EC 2.6.1.52). Catalysed by phosphoserine aminotransferase: serC (LH407_04345).
3-Phosphonooxypyruvate <=> 3-Phospho-D-glycerate. 3-Phospho-D-glycerate + NAD+ <=> 3-Phosphonooxypyruvate + NADH + H+ (R01513, EC 1.1.1.95). Catalysed by D-3-phosphoglycerate dehydrogenase / 2-oxoglutarate reductase: LH407_08710, serA (LH407_11550).

Modules complete in this genome:
Methionine degradation (M00035)
